EMBL GEMs Robiginitomaculum antarcticum DSM 21748: Glutamate metabolism
Organism: Robiginitomaculum antarcticum DSM 21748
4 reactions and 6 genes.
The model file names no subsystems; reactions are grouped by the subsystem or pathway that their identifiers have in BiGG, VMH, KEGG or MetaCyc, so a group may be only a fragment of its pathway.

reaction | equation | compartment | EC | gene rule | PMID
GLNS: Glutamine synthetase | ATP + L-Glutamate + Ammonium → ADP + L-Glutamine + H+ + Phosphate | cytosol | 6.3.1.2 | WP_017930730.1 | -
GLUN: Glutaminase | L-Glutamine + H2O → L-Glutamate + Ammonium | cytosol | 6.3.5.5 | WP_017930919.1 or WP_017931079.1 | -
GLUDxi: Glutamate dehydrogenase  NAD | L-Glutamate + H2O + NAD+ → 2-Oxoglutarate + H+ + NADH + Ammonium | cytosol | 1.4.1.4 | WP_017931095.1 | -
GLUSy: Glutamate synthase (NADPH) | 2-Oxoglutarate + L-Glutamine + H+ + NADPH → 2 L-Glutamate + NADP+ | cytosol | 1.4.1.13 | WP_017932681.1 and WP_017932683.1 | -

Genes: WP_017930730.1, WP_017931095.1, WP_017930919.1, WP_017931079.1, WP_017932681.1, WP_017932683.1